Pathway: Xylene degradation - Enterococcus saccharolyticus
KEGG pathway esy00622
Organism: Enterococcus saccharolyticus (Prokaryotes > Bacteria > Bacilli > Enterococcus)
Derived from the reference map by orthology, which does not show that the pathway is active here.
Only part of this genome's gene assignments is listed here.
Class: Metabolism > Xenobiotics biodegradation and metabolism

[Reactions]
- 4-Methylcatechol => 2-Hydroxy-5-methyl-cis,cis-muconic semialdehyde. 4-Methylcatechol + Oxygen <=> 2-Hydroxy-5-methyl-cis,cis-muconic semialdehyde (R05295, EC 1.13.11.2). Catalysed by catechol 2,3-dioxygenase: ACMHDP_10305, ACMHDP_13320.
- 2-Hydroxy-5-methyl-cis,cis-muconate <=> 2-Oxo-5-methyl-cis-muconate (R05389, EC 5.3.2.6). Catalysed by 4-oxalocrotonate tautomerase: ACMHDP_01255.
- 2,3-Dihydroxytoluene => 2-Hydroxy-6-keto-2,4-heptadienoate. 2,3-Dihydroxytoluene + Oxygen <=> 2-Hydroxy-6-keto-2,4-heptadienoate (R04089, EC 1.13.11.2). Catalysed by catechol 2,3-dioxygenase: ACMHDP_10305, ACMHDP_13320.
